A KEGG organism pathway
Organism: Kluyvera sp. CRP (Prokaryotes > Bacteria > Enterobacteria > Kluyvera)
Derived from the reference map by orthology, which does not show that the pathway is active here.

## Reactions
Chorismate <=> Isochorismate (R01717, EC 5.4.4.2). Catalysed by isochorismate synthase: entC (K7B04_11945); menaquinone-specific isochorismate synthase: menF (K7B04_21880).
Isochorismate => (2S,3S)-2,3-Dihydro-2,3-dihydroxybenzoate. Isochorismate + H2O <=> (2S,3S)-2,3-Dihydro-2,3-dihydroxybenzoate + Pyruvate (R03037, EC 3.3.2.1). Catalysed by bifunctional isochorismate lyase / aryl carrier protein: K7B04_11955.
(2S,3S)-2,3-Dihydro-2,3-dihydroxybenzoate => 2,3-Dihydroxybenzoate. (2S,3S)-2,3-Dihydro-2,3-dihydroxybenzoate + NAD+ <=> 2,3-Dihydroxybenzoate + NADH + H+ (R01505, EC 1.3.1.28). Catalysed by 2,3-dihydro-2,3-dihydroxybenzoate dehydrogenase: entA (K7B04_11960).
2,3-Dihydroxybenzoate => Enterochelin. 6 ATP + 3 2,3-Dihydroxybenzoate + 3 L-Serine <=> Enterochelin + 6 AMP + 6 Diphosphate (R07644, EC 6.3.2.14). Catalysed by bifunctional isochorismate lyase / aryl carrier protein: K7B04_11955; enterobactin synthetase component D / holo-[acyl-carrier protein] synthase: entD (K7B04_11890); 2,3-dihydroxybenzoate---[aryl-carrier protein] ligase: entE (K7B04_11950); L-serine---[L-seryl-carrier protein] ligase: entF (K7B04_11910).

## Other genes on the map
entH (K7B04_11965): proofreading thioesterase EntH [K24147]

Name of this pathway: Biosynthesis of siderophore group nonribosomal peptides - Kluyvera sp. CRP
KEGG pathway klu01053
Class: Metabolism > Metabolism of terpenoids and polyketides
